Hydroxycinnamic acid serotonin amides biosynthesis

Organism: Capsella rubella
Source: Plant Reactome R-CRU-1119344; GO: obsolete serotonin biosynthetic process from L-tryptophan (GO:0006587)

Inferred computationally, by protein orthology, from the curated rice pathway; names of forms and residue numbers follow that pathway's proteins.

Part of: Secondary metabolism

Steps in order:

Step 1: Aromatic-L-amino-acid decarboxylase
Equation: L-Trp => CO2 + tryptamine
Location: cytosol
Catalysed by: Homologues of Tryptophan decarboxylase (LOC_OS08G04560.1), aromatic-L-amino-acid decarboxylase activity (EC 4.1.1.28)
Where:
  L-Trp = L-tryptophan zwitterion
  Homologues of Tryptophan decarboxylase (LOC_OS08G04560.1) = any of Carubv10015132m, Carubv10006660m, Carubv10013493m, Carubv10015893m
Next: step 2
Leads on, in another pathway, to: Strictosidine synthase (in Secologanin and strictosidine biosynthesis); tryptamine+H2O+O2->ammonia+indole acetaldehyde+H2O2 (in IAA biosynthesis I); tryptamine+O2+NADPH->N-hydroxyl-tryptamine+H2O+NADP+ (in IAA biosynthesis I)

Step 2: tryptamine+NAD(P)H+H++O2->serotonin+NAD(P)++H2
Equation: tryptamine + NAD(P)H + H+ + O2 => 5HT + NAD(P)+ + H2
Location: cytosol
Catalysed by: Homologues of Tryptamine 5-hydroxylase (LOC_OS07G19210.1), oxidoreductase activity, acting on paired donors, with incorporation or reduction of molecular oxygen, NAD(P)H as one donor, and incorporation of one atom of oxygen (EC 1.14.13)
Where:
  NAD(P)H = any of NADH, NADPH
  5HT = serotonin(1+)
  NAD(P)+ = any of NAD+, NADP+
  H2 = dihydrogen
  Homologues of Tryptamine 5-hydroxylase (LOC_OS07G19210.1) = any of Carubv10023053m, Carubv10017064m, Carubv10003723m, Carubv10017070m, Carubv10017280m, Carubv10019518m, Carubv10018638m, Carubv10018710m, Carubv10017069m, Carubv10017071m, Carubv10017061m, Carubv10017073m, Carubv10019054m, Carubv10000794m, Carubv10011330m, Carubv10008923m, Carubv10017053m, Carubv10028238m, Carubv10017068m, Carubv10018377m, Carubv10019287m, Carubv10018429m, Carubv10017056m, Carubv10018577m, Carubv10018574m, Carubv10013952m, Carubv10019060m, Carubv10018485m, Carubv10015900m, Carubv10008937m, Carubv10023049m, Carubv10008934m
Next: step 3, step 4, step 6, step 5

Step 3: serotonin+caffeoyl-CoA->H++caffeoylserotonin+coenzyme A
Equation: 5HT + caffeoyl-CoA => H+ + caffeoylserotonin + CoA-SH
Location: cytosol
Catalysed by: Homologues of Serotonin N-hydroxycinnamoyltransferase (LOC_OS03G05710.1), hydroxycinnamoyltransferase activity
Where:
  CoA-SH = coenzyme A(4-)
  Homologues of Serotonin N-hydroxycinnamoyltransferase (LOC_OS03G05710.1) = any of Carubv10023995m, Carubv10023984m, Carubv10006619m, Carubv10023999m, Carubv10024143m

Step 4: feruloyl-CoA+serotonin->H++feruloylserotonin+coenzyme A
Equation: feruloyl-CoA + 5HT => H+ + feruloylserotonin + CoA-SH
Location: cytosol
Where:
  feruloyl-CoA = trans-feruloyl-CoA

Step 5: 4-coumaroyl-CoA+serotonin->H++p-coumaroylserotonin+coenzyme A
Equation: 4-coumaroyl-CoA + 5HT => H+ + p-coumaroylserotonin + CoA-SH
Location: cytosol

Step 6: serotonin+(E)-cinnamoyl-CoA->H++cinnamoylserotonin+coenzyme A
Equation: 5HT + (E)-cinnamoyl-CoA => H+ + cinnamoylserotonin + CoA-SH
Location: cytosol

Participating genes (41): Carubv10000794m, Carubv10003723m, Carubv10006619m, Carubv10006660m, Carubv10008923m, Carubv10008934m, Carubv10008937m, Carubv10011330m, Carubv10013493m, Carubv10013952m, Carubv10015132m, Carubv10015893m, Carubv10015900m, Carubv10017053m, Carubv10017056m, Carubv10017061m, Carubv10017064m, Carubv10017068m, Carubv10017069m, Carubv10017070m, Carubv10017071m, Carubv10017073m, Carubv10017280m, Carubv10018377m, Carubv10018429m, Carubv10018485m, Carubv10018574m, Carubv10018577m, Carubv10018638m, Carubv10018710m, Carubv10019054m, Carubv10019060m, Carubv10019287m, Carubv10019518m, Carubv10023049m, Carubv10023053m, Carubv10023984m, Carubv10023995m, Carubv10023999m, Carubv10024143m, Carubv10028238m